Hexose metabolism in Blautia wexlerae

Class: Carbohydrate metabolism. Proteins placed by automatic annotation (unreviewed entries).

Member: aldose 1-epimerase (EC 5.1.3.3). Genes: mro (BWLFYP14_02673, A0A564WV18)
  alpha-D-glucose = beta-D-glucose [RHEA:10264]
